XMP biosynthesis via de novo pathway in Mycolicibacterium sediminis

Class: Purine metabolism. Proteins placed by automatic annotation (unreviewed entries).

Sub-pathway: XMP from IMP
Step 1 of 1: IMP dehydrogenase (EC 1.1.1.205). Genes: guaB (MSEDJ_25070, A0A7I7QQ15)
  IMP + NAD(+) + H2O = XMP + NADH + H(+) [RHEA:11708]
